# Riboflavin metabolism - Rhodocytophaga rosea
KEGG pathway rhoz00740
Organism: Rhodocytophaga rosea (Prokaryotes > Bacteria > Bacteroidota > Rhodocytophaga)
Genes are placed on KEGG's reference pathway by orthology. The organism may not use every step.
Class: Metabolism > Metabolism of cofactors and vitamins

## Riboflavin biosynthesis, plants and bacteria, GTP => riboflavin/FMN/FAD (module M00125, partly present)
Step 1: GTP => 2,5-Diamino-6-(5-phospho-D-ribosylamino)pyrimidin-4(3H)-one. GTP + 4 H2O <=> Formate + 2,5-Diamino-6-(5-phospho-D-ribosylamino)pyrimidin-4(3H)-one + 2 Orthophosphate (R00425, EC 3.5.4.25). Catalysed by GTP cyclohydrolase II: GXP67_25325; 3,4-dihydroxy 2-butanone 4-phosphate synthase / GTP cyclohydrolase II: GXP67_10600, ribB (GXP67_30460).
Step 2: 2,5-Diamino-6-(5-phospho-D-ribosylamino)pyrimidin-4(3H)-one => 5-Amino-6-(5'-phosphoribosylamino)uracil. 2,5-Diamino-6-(5-phospho-D-ribosylamino)pyrimidin-4(3H)-one + H2O <=> 5-Amino-6-(5'-phosphoribosylamino)uracil + Ammonia (R03459, EC 3.5.4.26). Catalysed by diaminohydroxyphosphoribosylaminopyrimidine deaminase / 5-amino-6-(5-phosphoribosylamino)uracil reductase: ribD (GXP67_29325).
Step 3: 5-Amino-6-(5'-phosphoribosylamino)uracil => 5-Amino-6-(5'-phospho-D-ribitylamino)uracil. 5-Amino-6-(5'-phospho-D-ribitylamino)uracil + NADP+ <=> 5-Amino-6-(5'-phosphoribosylamino)uracil + NADPH + H+ (R03458, EC 1.1.1.193). Catalysed by diaminohydroxyphosphoribosylaminopyrimidine deaminase / 5-amino-6-(5-phosphoribosylamino)uracil reductase: ribD.
Step 4: 5-Amino-6-(5'-phospho-D-ribitylamino)uracil => 5-Amino-6-(1-D-ribitylamino)uracil. Reaction R07280. No gene is listed for this step.
Step 5: New starting compound: D-Ribulose 5-phosphate => L-3,4-Dihydroxybutan-2-one 4-phosphate. D-Ribulose 5-phosphate <=> L-3,4-Dihydroxybutan-2-one 4-phosphate + Formate (R07281, EC 4.1.99.12). Catalysed by 3,4-dihydroxy 2-butanone 4-phosphate synthase / GTP cyclohydrolase II: GXP67_10600, ribB.
Step 6: 5-Amino-6-(1-D-ribitylamino)uracil + L-3,4-Dihydroxybutan-2-one 4-phosphate => 6,7-Dimethyl-8-(D-ribityl)lumazine. 5-Amino-6-(1-D-ribitylamino)uracil + L-3,4-Dihydroxybutan-2-one 4-phosphate <=> 6,7-Dimethyl-8-(D-ribityl)lumazine + 2 H2O + Orthophosphate (R04457, EC 2.5.1.78). Catalysed by 6,7-dimethyl-8-ribityllumazine synthase: GXP67_05015.
Step 7: 6,7-Dimethyl-8-(D-ribityl)lumazine => Riboflavin. 2 6,7-Dimethyl-8-(D-ribityl)lumazine <=> Riboflavin + 5-Amino-6-(1-D-ribitylamino)uracil (R00066, EC 2.5.1.9). Catalysed by riboflavin synthase: GXP67_04220.
Step 8: Riboflavin => FMN. ATP + Riboflavin <=> ADP + FMN (R00549, EC 2.7.1.26). Catalysed by riboflavin kinase / FMN adenylyltransferase: GXP67_27865.
Step 9: FMN => FAD. ATP + FMN <=> Diphosphate + FAD (R00161, EC 2.7.7.2). Catalysed by riboflavin kinase / FMN adenylyltransferase: GXP67_27865.

## Further reactions
  Dimethylallyl diphosphate => Dimethylallyl phosphate. Dimethylallyl diphosphate + H2O <=> Dimethylallyl phosphate + Orthophosphate (R12896, EC 3.6.1.-). Catalysed by ADP-ribose diphosphatase: GXP67_24700, GXP67_26170.
